Oxidoreductases: acting on the CH-NH group of donors (EC 1.5) in the metabolic network rhea_BOVIN of Bos taurus (Bovine)

- pyrroline-5-carboxylate reductase: L-proline + NADP(+) <=> (S)-1-pyrroline-5-carboxylate + NADPH + 2 H(+) [generic compartment 1]. Genes: PYCR1 or PYCR2 or PYCR3. EC 1.5.1.2
- pyrroline-5-carboxylate reductase: L-proline + NAD(+) <=> NADH + (S)-1-pyrroline-5-carboxylate + 2 H(+) [generic compartment 1]. Genes: PYCR1 or PYCR2 or PYCR3. EC 1.5.1.2
- N(1)-acetylpolyamine oxidase: putrescine + H2O2 + 3-acetamidopropanal <=> N(1)-acetylspermidine + O2 + H2O [generic compartment 1]. Genes: PAOX. EC 1.5.3.13
- N(1)-acetylpolyamine oxidase: N(1),N(12)-diacetylspermine + O2 + H2O <=> N(1)-acetylspermidine + H2O2 + 3-acetamidopropanal [generic compartment 1]. Genes: PAOX. EC 1.5.3.13
- N(1)-acetylpolyamine oxidase: spermidine + H2O2 + 3-acetamidopropanal <=> N(1)-acetylspermine + O2 + H2O [generic compartment 1]. Genes: PAOX. EC 1.5.3.13
- sarcosine oxidasee (formaldehyde-forming): formaldehyde + glycine + H2O2 <=> sarcosine + O2 + H2O [generic compartment 1]. Genes: PIPOX. EC 1.5.3.1
- L-pipecolate oxidase: L-pipecolate + O2 <=> H(+) + H2O2 + L-1-piperideine-6-carboxylate [generic compartment 1]. Genes: PIPOX. EC 1.5.3.7
- thiomorpholine-carboxylate dehydrogenase: NADH + 2 H(+) + 3,4-dehydrothiomorpholine-3-carboxylate <=> NAD(+) + (3R)-1,4-thiomorpholine-3-carboxylate [generic compartment 1]. Genes: CRYM. EC 1.5.1.25
- thiomorpholine-carboxylate dehydrogenase: NADP(+) + (3R)-1,4-thiomorpholine-3-carboxylate <=> NADPH + 2 H(+) + 3,4-dehydrothiomorpholine-3-carboxylate [generic compartment 1]. Genes: CRYM. EC 1.5.1.25
- methylenetetrahydrofolate reductase (NADPH): (6R)-5,10-methylene-5,6,7,8-tetrahydrofolate + NADPH + H(+) <=> (6S)-5-methyl-5,6,7,8-tetrahydrofolate + NADP(+) [generic compartment 1]. Genes: MTHFR. EC 1.5.1.53
- saccharopine dehydrogenase (NAD(+), L-glutamate-forming): (S)-2-amino-6-oxohexanoate + NADH + H(+) + L-glutamate <=> NAD(+) + L-saccharopine + H2O [generic compartment 1]. Genes: AASS. EC 1.5.1.9
- flavin reductase (NADPH): NADP(+) + reduced riboflavin <=> NADPH + 2 H(+) + riboflavin [generic compartment 1]. Genes: BLVRB. EC 1.5.1.30
- proline dehydrogenase: L-proline + a quinone <=> (S)-1-pyrroline-5-carboxylate + a quinol [generic compartment 1]. Genes: PRODH2 or PRODH. EC 1.5.5.2
- electron-transferring-flavoprotein dehydrogenase: a ubiquinone + reduced [electron-transfer flavoprotein] <=> a ubiquinol + oxidized [electron-transfer flavoprotein] [generic compartment 1]. Genes: ETFDH. EC 1.5.5.1
- hydroxyproline dehydrogenase: trans-4-hydroxy-L-proline + a quinone <=> a quinol + (3R,5S)-1-pyrroline-3-hydroxy-5-carboxylate [generic compartment 1]. Genes: PRODH2. EC 1.5.5.3
- methylenetetrahydrofolate dehydrogenase (NAD(+)): NADH + (6R)-5,10-methenyltetrahydrofolate <=> (6R)-5,10-methylene-5,6,7,8-tetrahydrofolate + NAD(+) [generic compartment 1]. Genes: MTHFD2. EC 1.5.1.15
- dihydrofolate reductase: (6S)-5,6,7,8-tetrahydrofolate + NADP(+) <=> NADPH + H(+) + 7,8-dihydrofolate [generic compartment 1]. Genes: DHFR. EC 1.5.1.3
- 6,7-dihydropteridine reductase: NADP(+) + 5,6,7,8-tetrahydropteridine <=> NADPH + 6,7-dihydropteridine + H(+) [generic compartment 1]. Genes: QDPR. EC 1.5.1.34
- 6,7-dihydropteridine reductase: NADH + 6,7-dihydropteridine + H(+) <=> NAD(+) + 5,6,7,8-tetrahydropteridine [generic compartment 1]. Genes: QDPR. EC 1.5.1.34
- saccharopine dehydrogenase (NADP(+), L-lysine-forming): L-lysine + 2-oxoglutarate + NADPH + H(+) <=> NADP(+) + L-saccharopine + H2O [generic compartment 1]. Genes: AASS. EC 1.5.1.8
- FMNH2 + NADP(+) <=> FMN + NADPH + 2 H(+) [generic compartment 1]. Genes: BLVRB. EC 1.5.1.38, 1.5.1.39
- FMNH2 + NAD(+) <=> NADH + FMN + 2 H(+) [generic compartment 1]. Genes: BLVRB. EC 1.5.1.42, 1.5.1.39
